L-tryptophan biosynthesis in Lwoffella lincolnii

Class: Amino-acid biosynthesis. Proteins placed by automatic annotation (unreviewed entries).

Sub-pathway: L-tryptophan from chorismate
Step 2 of 5: anthranilate phosphoribosyltransferase (EC 2.4.2.18). Genes: trpD (B0682_04920, A0A1T0CHX6)
  N-(5-phospho-beta-D-ribosyl)anthranilate + diphosphate = 5-phospho-alpha-D-ribose 1-diphosphate + anthranilate [RHEA:11768]
Step 3 of 5: phosphoribosylanthranilate isomerase (EC 5.3.1.24). Genes: trpF (B0682_07560, A0A1T0CD53)
  N-(5-phospho-beta-D-ribosyl)anthranilate = 1-(2-carboxyphenylamino)-1-deoxy-D-ribulose 5-phosphate [RHEA:21540]
Step 4 of 5: indole-3-glycerol-phosphate synthase (EC 4.1.1.48). Genes: trpC (B0682_04915, A0A1T0CI29)
  1-(2-carboxyphenylamino)-1-deoxy-D-ribulose 5-phosphate + H(+) = (1S,2R)-1-C-(indol-3-yl)glycerol 3-phosphate + CO2 + H2O [RHEA:23476]
Step 5 of 5: tryptophan synthase (EC 4.2.1.20). Genes: trpB (B0682_07570, A0A1T0CD21), trpA (B0682_06430, A0A1T0CEN8)
  (1S,2R)-1-C-(indol-3-yl)glycerol 3-phosphate + L-serine = D-glyceraldehyde 3-phosphate + L-tryptophan + H2O [RHEA:10532]
